RNA degradation - Acidianus sulfidivorans
KEGG pathway asul03018
Organism: Acidianus sulfidivorans (Prokaryotes > Archaea > Thermoproteota > Acidianus)
Derived from the reference map by orthology, which does not show that the pathway is active here.
Only part of this genome's gene assignments is listed here.
Class: Genetic Information Processing > Folding, sorting and degradation

Genes
- DFR86_09425: phosphopyruvate hydratase [K01689; EC 4.2.1.11]
- DFR86_08910: RNA-binding protein [K07573]
- DFR86_06700: exosome complex exonuclease Rrp41 [K11600]
